Pathway: C5-Branched dibasic acid metabolism - Bacillus smithii
KEGG pathway bsm00660
Organism: Bacillus smithii (Prokaryotes > Bacteria > Bacilli > Bacillus)
Derived from the reference map by orthology, which does not show that the pathway is active here.
Class: Metabolism > Carbohydrate metabolism

## Isoleucine biosynthesis, pyruvate => 2-oxobutanoate (module M00535, partly present)
(1) Pyruvate => (R)-2-Methylmalate. Reaction R07399. No gene is listed for this step.
(2) (R)-2-Methylmalate <=> 2-Methylmaleate. (R)-2-Methylmalate <=> 2-Methylmaleate + H2O (R03896, EC 4.2.1.35). Catalysed by 3-isopropylmalate/(R)-2-methylmalate dehydratase large subunit: BSM4216_0968; 3-isopropylmalate/(R)-2-methylmalate dehydratase small subunit: BSM4216_0969.
(3) 2-Methylmaleate <=> D-erythro-3-Methylmalate. 2-Methylmaleate + H2O <=> D-erythro-3-Methylmalate (R03898, EC 4.2.1.35). Catalysed by 3-isopropylmalate/(R)-2-methylmalate dehydratase large subunit: BSM4216_0968; 3-isopropylmalate/(R)-2-methylmalate dehydratase small subunit: BSM4216_0969.
(4) D-erythro-3-Methylmalate <=> 2-Oxobutanoate. 2-Oxobutanoate + CO2 + NADH + H+ <=> D-erythro-3-Methylmalate + NAD+ (R00994, EC 1.1.1.85). Catalysed by 3-isopropylmalate dehydrogenase: BSM4216_0967.

## Further reactions
* Pyruvate => (S)-2-Acetolactate. (S)-2-Acetolactate + CO2 <=> 2 Pyruvate (R00226, EC 2.2.1.6). Catalysed by acetolactate synthase I/II/III large subunit: BSM4216_0963; acetolactate synthase I/III small subunit: BSM4216_0964.
* Itaconate <=> Itaconyl-CoA. ATP + Itaconate + CoA <=> ADP + Orthophosphate + Itaconyl-CoA (R02404, EC 6.2.1.5). Catalysed by succinyl-CoA synthetase alpha subunit: BSM4216_1568; succinyl-CoA synthetase beta subunit: BSM4216_1567.
